EMBL GEMs Tenacibaculum holothuriorum S2 2: Transport, Outer Membrane Porin
Organism: Tenacibaculum holothuriorum S2 2
56 reactions and 3 genes.
The model file names no subsystems; reactions are grouped by the subsystem or pathway that their identifiers have in BiGG, VMH, KEGG or MetaCyc, so a group may be only a fragment of its pathway.

- Acetoacetate [extracellular space] <=> Acetoacetate [periplasm]. Acetoacetate transport via diffusion (extracellular to periplasm), no gene assigned.
- Acetate [extracellular space] <=> Acetate [periplasm]. Acetate transport via diffusion (extracellular to periplasm), encoded by WP_086029520.1 or WP_086030664.1.
- L-Asparagine [extracellular space] <=> L-Asparagine [periplasm]. L-asparagine transport via diffusion (extracellular to periplasm), no gene assigned.
- Butyrate (n-C4:0) [extracellular space] <=> Butyrate (n-C4:0) [periplasm]. Butyrate transport via diffusion (extracellular to periplasm), encoded by WP_086029520.1 or WP_086030664.1.
- Calcium [extracellular space] <=> Calcium [periplasm]. Calcium (Ca+2) transport via diffusion (extracellular to periplasm) (EC 3.6.3.8), encoded by WP_086029520.1 or WP_086030664.1.
- Cadmium [extracellular space] <=> Cadmium [periplasm]. Cadmium (Cd+2) transport via diffusion (extracellular to periplasm), encoded by WP_086029520.1 or WP_086030664.1.
- Cys-Gly [extracellular space] <=> Cys-Gly [periplasm]. L-Cysteinylglycine transport via diffusion (extracellular to periplasm), no gene assigned.
- Choline [extracellular space] <=> Choline [periplasm]. Choline transport via diffusion (extracellular to periplasm), no gene assigned.
- Chloride [extracellular space] <=> Chloride [periplasm]. Chloride (Cl-1) transport via diffusion (extracellular to periplasm), encoded by WP_086029520.1 or WP_086030664.1.
- CO2 [extracellular space] <=> CO2 [periplasm]. CO2 transport via diffusion (extracellular to periplasm), encoded by WP_086029520.1 or WP_086030664.1.
- Co2+ [extracellular space] <=> Co2+ [periplasm]. Cobalt (Co+2) transport via diffusion (extracellular to periplasm), encoded by WP_086029520.1 or WP_086030664.1.
- Cu2+ [extracellular space] <=> Cu2+ [periplasm]. Copper (Cu+2) transport via diffusion (extracellular to periplasm), encoded by WP_086029520.1 or WP_086030664.1.
- L-Cysteine [extracellular space] <=> L-Cysteine [periplasm]. L-cysteine transport via diffusion (extracellular to periplasm), no gene assigned.
- Decanoate (n-C10:0) [extracellular space] <=> Decanoate (n-C10:0) [periplasm]. Decanoate transport via diffusion (extracellular to periplasm), no gene assigned.
- Ethanolamine [extracellular space] <=> Ethanolamine [periplasm]. Ethanolamine transport via diffusion (extracellular), no gene assigned.
- Ethanol [extracellular space] <=> Ethanol [periplasm]. Ethanol transport via diffusion (extracellular to periplasm), encoded by WP_086029520.1 or WP_086030664.1.
- Fe2+ [extracellular space] <=> Fe2+ [periplasm]. Iron (II) transport via diffusion (extracellular to periplasm), encoded by WP_086029520.1 or WP_086030664.1.
- Fe3+ [extracellular space] <=> Fe3+ [periplasm]. Iron (III) transport via diffusion (extracellular to periplasm), encoded by WP_086029520.1 or WP_086030664.1.
- Formate [extracellular space] <=> Formate [periplasm]. Formate transport via diffusion (extracellular to periplasm), encoded by WP_086029520.1 or WP_086030664.1.
- Sn-Glycero-3-phosphocholine [extracellular space] <=> Sn-Glycero-3-phosphocholine [periplasm]. Glycero-3-phosphocholine transport via diffusion (extracellular to periplasm), no gene assigned.
- Sn-Glycero-3-phospho-1-inositol [extracellular space] <=> Sn-Glycero-3-phospho-1-inositol [periplasm]. Glycero-3-phospho-1-inositol transport via diffusion (extracellular to periplasm), no gene assigned.
- Glycerophosphoserine [extracellular space] <=> Glycerophosphoserine [periplasm]. Glycerophosphserine transport via diffusion (extracellular to periplasm), no gene assigned.
- D-Gluconate [extracellular space] <=> D-Gluconate [periplasm]. D-gluconate transport via diffusion (extracellular to periplasm), no gene assigned.
- D-Glucose [extracellular space] <=> D-Glucose [periplasm]. Glucose transport via diffusion (extracellular to periplasm), no gene assigned.
- D-Glucuronate [extracellular space] <=> D-Glucuronate [periplasm]. D-glucuronat transport via diffusion (extracellular to periplasm), encoded by WP_086029520.1 or WP_086030664.1.
- L-Glutamine [extracellular space] <=> L-Glutamine [periplasm]. L-glutamine transport via diffusion (extracellular to periplasm), no gene assigned.
- Glycerol [extracellular space] <=> Glycerol [periplasm]. Glycerol transport via diffusion (extracellular to periplasm), encoded by WP_086029520.1 or WP_086030664.1.
- Reduced glutathione [extracellular space] <=> Reduced glutathione [periplasm]. Glutathione transport via diffusion (extracellular to periplasm), no gene assigned.
- H2O [extracellular space] <=> H2O [periplasm]. H2O transport via diffusion (extracellular to periplasm), encoded by WP_086029337.1 or WP_086029520.1 or WP_086030664.1 (can also be spontaneous).
- Hydrogen sulfide [extracellular space] <=> Hydrogen sulfide [periplasm]. H2s transport via diffusion (extracellular to periplasm), no gene assigned.
- H2 [extracellular space] <=> H2 [periplasm]. Hydrogen transport via diffusion (extracellular to periplasm), encoded by WP_086029520.1 or WP_086030664.1.
- H+ [extracellular space] <=> H+ [periplasm]. Proton transport via diffusion (extracellular to periplasm), encoded by WP_086029520.1 or WP_086030664.1.
- Hypoxanthine [extracellular space] <=> Hypoxanthine [periplasm]. Hypoxanthine transport via diffusion (extracellular to periplasm), encoded by WP_086029520.1 or WP_086030664.1.
- L-Isoleucine [extracellular space] <=> L-Isoleucine [periplasm]. L-isoleucine transport via diffusion (extracellular to periplasm), encoded by WP_086029520.1 or WP_086030664.1.
- Potassium [extracellular space] <=> Potassium [periplasm]. Potassium transport via diffusion (extracellular to periplasm), encoded by WP_086029520.1 or WP_086030664.1.
- L-alanine-L-glutamate [extracellular space] <=> L-alanine-L-glutamate [periplasm]. L-alanyl-L-glutamate transport via diffusion (extracellular to periplasm), no gene assigned.
- L-Leucine [extracellular space] <=> L-Leucine [periplasm]. L-leucine transport via diffusion (extracellular to periplasm), encoded by WP_086029520.1 or WP_086030664.1.
- L-Lysine [extracellular space] <=> L-Lysine [periplasm]. L-lysine transport via diffusion (extracellular to periplasm), encoded by WP_086029520.1 or WP_086030664.1.
- Methanol [extracellular space] <=> Methanol [periplasm]. Methanol transport via diffusion (extracellular to periplasm), encoded by WP_086029520.1 or WP_086030664.1.
- Magnesium [extracellular space] <=> Magnesium [periplasm]. Magnesium (Mg+2) transport via diffusion (extracellular to periplasm), encoded by WP_086029520.1 or WP_086030664.1.
- Mn2+ [extracellular space] <=> Mn2+ [periplasm]. Manganese (Mn+2) transport via diffusion (extracellular to periplasm), encoded by WP_086029520.1 or WP_086030664.1.
- Sodium [extracellular space] <=> Sodium [periplasm]. Sodium transport via diffusion (extracellular to periplasm), encoded by WP_086029520.1 or WP_086030664.1.
- Ammonium [extracellular space] <=> Ammonium [periplasm]. Ammonia transport via diffusion (extracellular to periplasm), encoded by WP_086029520.1 or WP_086030664.1 (can also be spontaneous).
- Nickel [extracellular space] <=> Nickel [periplasm]. Nickel transport via diffusion (extracellular to periplasm), encoded by WP_086029520.1 or WP_086030664.1.
- Nitrite [extracellular space] <=> Nitrite [periplasm]. Nitrite transport via diffusion (extracellular to periplasm), encoded by WP_086029520.1 or WP_086030664.1.
- Nitrate [extracellular space] <=> Nitrate [periplasm]. Nitrate transport via diffusion (extracellular to periplasm), encoded by WP_086029520.1 or WP_086030664.1.
- Octanoate (n-C8:0) [extracellular space] <=> Octanoate (n-C8:0) [periplasm]. Octanoate transport via diffusion (extracellular to periplasm), no gene assigned.
- Phosphate [extracellular space] <=> Phosphate [periplasm]. Phosphate transport via diffusion (extracellular to periplasm), encoded by WP_086029520.1 or WP_086030664.1.
- Propionate (n-C3:0) [extracellular space] <=> Propionate (n-C3:0) [periplasm]. Propionate transport via diffusion, encoded by WP_086029520.1 or WP_086030664.1.
- Pyruvate [extracellular space] <=> Pyruvate [periplasm]. Pyruvate transport via diffusion (extracellular to periplasm), encoded by WP_086029520.1 or WP_086030664.1.
- L-Serine [extracellular space] <=> L-Serine [periplasm]. L-serine transport via diffusion (extracellular to periplasm), no gene assigned.
- Sulfite [extracellular space] <=> Sulfite [periplasm]. Sulfite transport via diffusion (extracellular to periplasm), encoded by WP_086029520.1 or WP_086030664.1.
- Sulfate [extracellular space] <=> Sulfate [periplasm]. Sulfate transport via diffusion (extracellular to periplasm), encoded by WP_086029520.1 or WP_086030664.1.
- Thiosulfate [extracellular space] <=> Thiosulfate [periplasm]. Thiosulfate transport via diffusion (extracellular to periplasm), encoded by WP_086029520.1 or WP_086030664.1.
- L-Valine [extracellular space] <=> L-Valine [periplasm]. L-valine transport via diffusion (extracellular to periplasm), encoded by WP_086029520.1 or WP_086030664.1.
- Zinc [extracellular space] <=> Zinc [periplasm]. Zinc (Zn+2) transport via diffusion (extracellular to periplasm), encoded by WP_086029520.1 or WP_086030664.1.

Genes: WP_086029520.1, WP_086030664.1, WP_086029337.1